A KEGG organism pathway
Organism: Candidatus Ruthia endofausta (Prokaryotes > Bacteria > other Gammaproteobacteria > Ruthturnera)
The steps and any description are KEGG's general ones. This genome's genes are matched to them by orthology.

## Reaction sequence 1
Step 1: L-Aspartate => 4-Phospho-L-aspartate. ATP + L-Aspartate <=> ADP + 4-Phospho-L-aspartate (R00480, EC 2.7.2.4). Catalysed by aspartate kinase: HUE58_02770.
Step 2: 4-Phospho-L-aspartate => L-Aspartate 4-semialdehyde. L-Aspartate 4-semialdehyde + Orthophosphate + NADP+ <=> 4-Phospho-L-aspartate + NADPH + H+ (R02291, EC 1.2.1.11). Catalysed by aspartate-semialdehyde dehydrogenase: HUE58_04770.
Step 3: L-Aspartate 4-semialdehyde => (2S,4S)-4-Hydroxy-2,3,4,5-tetrahydrodipicolinate. L-Aspartate 4-semialdehyde + Pyruvate <=> (2S,4S)-4-Hydroxy-2,3,4,5-tetrahydrodipicolinate + H2O (R10147, EC 4.3.3.7). Catalysed by 4-hydroxy-tetrahydrodipicolinate synthase: HUE58_00825.
Step 4: (2S,4S)-4-Hydroxy-2,3,4,5-tetrahydrodipicolinate => 2,3,4,5-Tetrahydrodipicolinate. 2,3,4,5-Tetrahydrodipicolinate + NAD+ + H2O <=> (2S,4S)-4-Hydroxy-2,3,4,5-tetrahydrodipicolinate + NADH + H+ (R04198, EC 1.17.1.8). Catalysed by 4-hydroxy-tetrahydrodipicolinate reductase: HUE58_04090. Alternatively: 2,3,4,5-Tetrahydrodipicolinate + NADP+ + H2O <=> (2S,4S)-4-Hydroxy-2,3,4,5-tetrahydrodipicolinate + NADPH + H+ (R04199, EC 1.17.1.8). Catalysed by 4-hydroxy-tetrahydrodipicolinate reductase: HUE58_04090.
Step 5: 2,3,4,5-Tetrahydrodipicolinate => N-Succinyl-2-L-amino-6-oxoheptanedioate. Succinyl-CoA + 2,3,4,5-Tetrahydrodipicolinate + H2O <=> CoA + N-Succinyl-2-L-amino-6-oxoheptanedioate (R04365, EC 2.3.1.117). Catalysed by 2,3,4,5-tetrahydropyridine-2,6-dicarboxylate N-succinyltransferase: dapD (HUE58_06120).
Step 6: N-Succinyl-2-L-amino-6-oxoheptanedioate <=> N-Succinyl-LL-2,6-diaminoheptanedioate. N-Succinyl-LL-2,6-diaminoheptanedioate + 2-Oxoglutarate <=> N-Succinyl-2-L-amino-6-oxoheptanedioate + L-Glutamate (R04475, EC 2.6.1.17). Catalysed by acetylornithine/N-succinyldiaminopimelate aminotransferase: HUE58_01845.
Step 7: N-Succinyl-LL-2,6-diaminoheptanedioate => LL-2,6-Diaminoheptanedioate. N-Succinyl-LL-2,6-diaminoheptanedioate + H2O <=> Succinate + LL-2,6-Diaminoheptanedioate (R02734, EC 3.5.1.18). Catalysed by succinyl-diaminopimelate desuccinylase: dapE (HUE58_00800).
Step 8: LL-2,6-Diaminoheptanedioate <=> meso-2,6-Diaminoheptanedioate (R02735, EC 5.1.1.7). Catalysed by diaminopimelate epimerase: dapF (HUE58_02560).
Step 9: meso-2,6-Diaminoheptanedioate => L-Lysine. meso-2,6-Diaminoheptanedioate <=> L-Lysine + CO2 (R00451, EC 4.1.1.20). Catalysed by diaminopimelate decarboxylase: lysA (HUE58_06330).

## Further reactions
* meso-2,6-Diaminoheptanedioate => UDP-N-acetylmuramoyl-L-alanyl-gamma-D-glutamyl-meso-2,6-diaminopimelate. ATP + UDP-N-acetylmuramoyl-L-alanyl-D-glutamate + meso-2,6-Diaminoheptanedioate <=> ADP + Orthophosphate + UDP-N-acetylmuramoyl-L-alanyl-gamma-D-glutamyl-meso-2,6-diaminopimelate (R02788, EC 6.3.2.13). Catalysed by UDP-N-acetylmuramoyl-L-alanyl-D-glutamate--2,6-diaminopimelate ligase: HUE58_06670.
* UDP-N-acetylmuramoyl-L-alanyl-gamma-D-glutamyl-meso-2,6-diaminopimelate => UDP-N-acetylmuramoyl-L-alanyl-D-glutamyl-6-carboxy-L-lysyl-D-alanyl-D-alanine. ATP + UDP-N-acetylmuramoyl-L-alanyl-gamma-D-glutamyl-meso-2,6-diaminopimelate + D-Alanyl-D-alanine <=> ADP + Orthophosphate + UDP-N-acetylmuramoyl-L-alanyl-D-glutamyl-6-carboxy-L-lysyl-D-alanyl-D-alanine (R04617, EC 6.3.2.10). Catalysed by UDP-N-acetylmuramoyl-tripeptide--D-alanyl-D-alanine ligase: murF (HUE58_06665).
* L-Homoserine <=> L-Aspartate 4-semialdehyde. L-Homoserine + NAD+ <=> L-Aspartate 4-semialdehyde + NADH + H+ (R01773, EC 1.1.1.3). Catalysed by homoserine dehydrogenase: HUE58_00285.
* L-Homoserine <=> L-Aspartate 4-semialdehyde. L-Homoserine + NADP+ <=> L-Aspartate 4-semialdehyde + NADPH + H+ (R01775, EC 1.1.1.3). Catalysed by homoserine dehydrogenase: HUE58_00285.

This pathway is Lysine biosynthesis - Candidatus Ruthia endofausta.
KEGG pathway reo00300
Class: Metabolism > Amino acid metabolism

## Modules complete in this genome
* Lysine biosynthesis, succinyl-DAP pathway, aspartate => lysine (M00016)
